LPS lipid A biosynthesis in Oleiagrimonas citrea

Class: Bacterial outer membrane biogenesis. Proteins placed by automatic annotation (unreviewed entries).

Member: UDP-N-acetylglucosamine diphosphorylase (EC 2.7.7.23); glucosamine-1-phosphate N-acetyltransferase (EC 2.3.1.157). Genes: glmU (HF690_12965, A0A846ZQK5)
  N-acetyl-alpha-D-glucosamine 1-phosphate + UTP + H(+) = UDP-N-acetyl-alpha-D-glucosamine + diphosphate [RHEA:13509]
  alpha-D-glucosamine 1-phosphate + acetyl-CoA = N-acetyl-alpha-D-glucosamine 1-phosphate + CoA + H(+) [RHEA:13725]
Member: UDP-3-O-(3-hydroxymyristoyl)glucosamine N-acyltransferase (EC 2.3.1.191). Genes: lpxD (HF690_03070, A0A846ZK29)
  a UDP-3-O-[(3R)-3-hydroxyacyl]-alpha-D-glucosamine + a (3R)-hydroxyacyl-[ACP] = a UDP-2-N,3-O-bis[(3R)-3-hydroxyacyl]-alpha-D-glucosamine + holo-[ACP] + H(+) [RHEA:53836]
Member: lipid-A-disaccharide synthase (EC 2.4.1.182). Genes: lpxB (HF690_03085, A0A846ZIV4)
  a lipid X + a UDP-2-N,3-O-bis[(3R)-3-hydroxyacyl]-alpha-D-glucosamine = a lipid A disaccharide + UDP + H(+) [RHEA:67828]
